External stimuli response > light > UV-A/blue light > phototropin-mediated photoperception > phototropin signalling factor (RPT2)
Arabidopsis thaliana, MapMan bin assignment (MapMan store resource 532)

Identifier: 26.1.2.2.4
Parent bin: External stimuli response > light > UV-A/blue light > phototropin-mediated photoperception

Genes assigned to this bin (1):
- RPT2 (Phototropic-responsive NPH3 family protein)
